CTP biosynthesis via salvage pathway in Gelidibacter sediminis

Class: Pyrimidine metabolism. Proteins placed by automatic annotation (unreviewed entries).

Sub-pathway: CTP from cytidine
Step 1 of 3: uridine/cytidine kinase (EC 2.7.1.48). Genes: BXY82_1573 (A0A4V3F894)
  cytidine + ATP = CMP + ADP + H(+) [RHEA:24674]
  uridine + ATP = UMP + ADP + H(+) [RHEA:16825]
